Organism: Geobacillus subterraneus. Proteins placed by automatic annotation (unreviewed entries).

Sub-pathway: isopentenyl diphosphate from 1-deoxy-D-xylulose 5-phosphate
Step 1 of 6: 1-deoxy-D-xylulose-5-phosphate reductoisomerase (EC 1.1.1.267). Genes: dxr2 (GsuE55_14880, A0A679FQ21)
  2-C-methyl-D-erythritol 4-phosphate + NADP(+) = 1-deoxy-D-xylulose 5-phosphate + NADPH + H(+) [RHEA:13717]
Step 2 of 6: 2-C-methyl-D-erythritol 4-phosphate cytidylyltransferase (EC 2.7.7.60). Genes: ispD (GsuE55_29690, A0A679FWM9)
  2-C-methyl-D-erythritol 4-phosphate + CTP + H(+) = 4-CDP-2-C-methyl-D-erythritol + diphosphate [RHEA:13429]
Step 3 of 6: 4-(cytidine 5'-diphospho)-2-C-methyl-D-erythritol kinase (EC 2.7.1.148). Genes: ispE (GsuE55_29270, A0A679FZ39)
  4-CDP-2-C-methyl-D-erythritol + ATP = 4-CDP-2-C-methyl-D-erythritol 2-phosphate + ADP + H(+) [RHEA:18437]
Step 4 of 6: 2-C-methyl-D-erythritol 2,4-cyclodiphosphate synthase (EC 4.6.1.12). Genes: ispF (GsuE55_29700, A0A679FV82)
  4-CDP-2-C-methyl-D-erythritol 2-phosphate = 2-C-methyl-D-erythritol 2,4-cyclic diphosphate + CMP [RHEA:23864]
Step 5 of 6: (E)-4-hydroxy-3-methylbut-2-enyl-diphosphate synthase (flavodoxin) (EC 1.17.7.3). Genes: ispG (GsuE55_04140, A0A679FV29)
  (2E)-4-hydroxy-3-methylbut-2-enyl diphosphate + oxidized [flavodoxin] + H2O + 2 H(+) = 2-C-methyl-D-erythritol 2,4-cyclic diphosphate + reduced [flavodoxin] [RHEA:43604]
Step 6 of 6: 4-hydroxy-3-methylbut-2-enyl diphosphate reductase (EC 1.17.7.4). Genes: ispH (GsuE55_04020, A0A679FKV4)
  dimethylallyl diphosphate + 2 oxidized [2Fe-2S]-[ferredoxin] + H2O = (2E)-4-hydroxy-3-methylbut-2-enyl diphosphate + 2 reduced [2Fe-2S]-[ferredoxin] + 2 H(+) [RHEA:24825]
  isopentenyl diphosphate + 2 oxidized [2Fe-2S]-[ferredoxin] + H2O = (2E)-4-hydroxy-3-methylbut-2-enyl diphosphate + 2 reduced [2Fe-2S]-[ferredoxin] + 2 H(+) [RHEA:24488]

Pathway: isopentenyl diphosphate biosynthesis via DXP pathway (isoprenoid biosynthesis) in Geobacillus subterraneus.
